Organism: Calocera viscosa TUFC12733. Proteins placed by automatic annotation (unreviewed entries).

Other members. Genes: CALVIDRAFT_567076 (A0A167IM53), CALVIDRAFT_513207 (A0A167NPT2)

Pathway: xylan degradation (glycan degradation) in Calocera viscosa TUFC12733.
